Hippo signaling pathway - fly - Odobenus rosmarus divergens (Pacific walrus)
KEGG pathway oro04391
Organism: Odobenus rosmarus divergens (Pacific walrus) (Eukaryotes > Animals > Mammals > Carnivora)
Genes are placed on KEGG's reference pathway by orthology. The organism may not use every step.
Class: Environmental Information Processing > Signal transduction

Interactions and regulation (reference wiring, genes placed by orthology):
- Key: -> activation, -| inhibition, => induced expression, =| repressed expression, --- binding, -+- dissociation, ..> indirect effect, -/- lost interaction, ... state change.
- FJX1 -| DCHS1/DCHS2
- DCHS1/DCHS2 --- FAT4
- 101376946 [CSNK1E] -> FAT4 (phosphorylation)
- LIX1L -> FAT4
- LLGL1/LLGL2 -| PRKCI
- PRKCI -> RASSF2/RASSF4 (indirect effect)
- RASSF2/RASSF4 -| STK3
- STK3 -> LATS1/LATS2; MOB1A/MOB1B (phosphorylation)
- LATS1/LATS2 -| YAP1 (phosphorylation)
- ACTB -| LATS1/LATS2 (indirect effect)
- RERE --- FAT4
- FJX1 -> FAT4
- TP63 -> STK3
- MAPK10/MAPK8/MAPK9 -| LATS1/LATS2 (indirect effect)
- NF2 --- WWC1
- NF2 -> SAV1
- WWC1 -> SAV1
- the complex of YAP1 + TEAD1 group (TEAD1, TEAD3, TEAD4, TEAD2) => CCNE2/CCNE1; MYC; WWC1; FJX1; CRB1/CRB2; WNT1
- CRB1/CRB2 --- CRB1/CRB2
- WTIP/AJUBA/LIMD1 -| SAV1; LATS1/LATS2
- LLGL1/LLGL2 -| YAP1 (indirect effect)
- the complex of TSHZ3/TSHZ1/TSHZ2 + YAP1 => MYC

Genes:
- WNT1 (101370511): proto-oncogene Wnt-1 [K03209]
- PPP2R1B (101362885): serine/threonine-protein phosphatase 2A 65 kDa regulatory subunit A beta isoform isoform X2 [K03456]
- PPP2R1A (101385466): serine/threonine-protein phosphatase 2A 65 kDa regulatory subunit A alpha isoform isoform X2 [K03456]
- PARD3 (101375042): partitioning defective 3 homolog isoform X2 [K04237]
- PPP2R2D (101368625): serine/threonine-protein phosphatase 2A 55 kDa regulatory subunit B delta isoform [K04354]
- PPP2R2C (101378544): protein phosphatase 2, regulatory subunit B, gamma [K04354]
- PPP2R2A (101382084): serine/threonine-protein phosphatase 2A 55 kDa regulatory subunit B alpha isoform isoform X1 [K04354]
- PPP2R2B (101383262): serine/threonine-protein phosphatase 2A 55 kDa regulatory subunit B beta isoform isoform X1 [K04354]
- MYC (101369253): myc proto-oncogene protein [K04377]
- PPP2CB (101367482): serine/threonine-protein phosphatase 2A catalytic subunit beta isoform [K04382; EC 3.1.3.16]
- PPP2CA (101376533): serine/threonine-protein phosphatase 2A catalytic subunit alpha isoform [K04382; EC 3.1.3.16]
- STK3 (101364004): serine/threonine-protein kinase 3 isoform X1 [K04412]
- MAPK10 (101367488): mitogen-activated protein kinase 10 isoform X1 [K04440; EC 2.7.11.24]
- MAPK8 (101374143): mitogen-activated protein kinase 8 isoform X3 [K04440; EC 2.7.11.24]
- MAPK9 (101376185): mitogen-activated protein kinase 9 isoform X2 [K04440; EC 2.7.11.24]
- SMAD1 (101380542): mothers against decapentaplegic homolog 1 [K04676]
- RERE (101382124): arginine-glutamic acid dipeptide repeats protein [K05628]
- ACTB (101375328): actin, cytoplasmic 1 isoform X2 [K05692]
- PRKCI (101364448): protein kinase C iota type isoform X2 [K06069; EC 2.7.11.13]
- PALS1 (101362723): MAGUK p55 subfamily member 5 [K06091]
- PARD6G (101370974): partitioning defective protein 6 [K06093]
- PARD6B (101378400): partitioning defective protein 6 [K06093]
- PARD6A (101385545): partitioning defective protein 6 [K06093]
- LLGL1 (101371006): lethal(2) giant larvae protein [K06094]
- LLGL2 (101385653): lethal(2) giant larvae protein [K06094]
- MPDZ (101383661): multiple PDZ domain protein [K06095]
- CCNE2 (101366323): G1/S-specific cyclin-E2 [K06626]
- CCNE1 (101382136): G1/S-specific cyclin-E1 [K06626]
- YWHAE (101383486): 14-3-3 protein epsilon isoform X2 [K06630]
- MOB1A (101375264): MOB kinase activator 1 [K06685]
- MOB1B (101384565): MOB kinase activator 1 [K06685]
- LATS1 (101371003): serine/threonine-protein kinase LATS1 [K08791; EC 2.7.11.1]
- LATS2 (101383768): serine/threonine-protein kinase LATS2 [K08791; EC 2.7.11.1]
- 101376946: casein kinase I isoform epsilon isoform X1 [K08960; EC 2.7.11.1]
- TSHZ3 (101364607): teashirt homolog 3 [K09236]
- TSHZ1 (101371257): teashirt homolog 1 [K09236]
- TSHZ2 (101385475): teashirt homolog 2 [K09236]
- TEAD1 (101368299): transcriptional enhancer factor TEF-1 isoform X1 [K09448]
- TEAD3 (101371504): transcriptional enhancer factor TEF-5 isoform X1 [K09448]
- TEAD4 (101375319): transcriptional enhancer factor TEF-3 isoform X1 [K09448]
- TEAD2 (101379744): transcriptional enhancer factor TEF-4 isoform X2 [K09448]
- RASSF2 (101371565): Ras association domain-containing protein 2/4 [K09851]
- RASSF4 (101379897): Ras association domain-containing protein 2/4 [K09851]
- TP63 (101373970): tumor protein 63 isoform X1 [K10149]
- DLG1 (101363847): disks large homolog 1 isoform X2 [K12076]
- SCRIB (101384708): protein scribble [K16175]
- YWHAQ (101377965): 14-3-3 protein theta [K16197]
- YWHAB (101381520): 14-3-3 protein beta/alpha [K16197]
- YWHAZ (101384625): 14-3-3 protein zeta/delta isoform X2 [K16197]
- DCHS1 (101364846): protocadherin-16/23 [K16507]
- DCHS2 (101366836): protocadherin-16/23 [K16507]
- FAT4 (101367799): protocadherin Fat 4 [K16669]
- LIX1L (101378629): LIX1-like protein [K16673]
- FJX1 (101364034): four-jointed box protein 1 [K16674]
- ZDHHC14 (101363534): probable palmitoyltransferase ZDHHC14 [K16675; EC 2.3.1.225]
- ZDHHC18 (101375235): palmitoyltransferase ZDHHC18 [K16675; EC 2.3.1.225]
- LPP (101375520): lipoma-prefererred partner [K16676]
- CRB1 (101369195): protein crumbs [K16681]
- CRB2 (101386327): protein crumbs [K16681]
- WTIP (101365464): Wilms tumor protein 1-interacting protein [K16682]
- AJUBA (101367070): LIM domain-containing protein ajuba isoform X2 [K16682]
- LIMD1 (101383085): LIM domain-containing protein 1 [K16682]
- NF2 (101378162): merlin isoform X1 [K16684]
- WWC1 (101385634): protein KIBRA [K16685]
- SAV1 (101362553): scaffold protein salvador [K16686]
- YAP1 (101373425): transcriptional coactivator YAP1 [K16687]
- DLG5 (101379525): discs large protein 5 [K24050]
